Ubiquinone and other terpenoid-quinone biosynthesis - Sediminibacterium planctonicum
KEGG pathway sedt00130
Organism: Sediminibacterium planctonicum (Prokaryotes > Bacteria > Bacteroidota > Sediminibacterium)
Projected from a reference pathway through KEGG orthologs, so not all of it need apply to this organism.
Class: Metabolism > Metabolism of cofactors and vitamins

Ubiquinone (UQ), also called coenzyme Q, and plastoquinone (PQ) are electron carriers in oxidative phosphorylation and photosynthesis, respectively. The quinoid nucleus of ubiquinone is derived from the shikimate pathway; 4-hydroxybenzoate is directly formed from chorismate in bacteria, while it can be formed from either chorismate or tyrosine in yeast. The following biosynthesis of terpenoid moiety involves reactions of prenylation, decarboxylation, and three hydroxylations alternating with three methylations. The order of these reactions are somewhat different between bacteria and yeast. Phylloquinone (vitamin K1), menaquinone (vitamin K2), and tocopherol (vitamin E) are fat-soluble vitamins. Phylloquinone is a compound present in all photosynthetic plants serving as a cofactor for photosystem I-mediated electron transport. Menaquinone is an obligatory component of the electron-transfer pathway in bacteria.

Menaquinone biosynthesis, modified futalosine pathway (module M00931, partly present)
1) Chorismate => 3-[(1-Carboxyvinyl)oxy]benzoate. Reaction R10666. No gene is listed for this step.
2) 3-[(1-Carboxyvinyl)oxy]benzoate => 6-Amino-6-deoxyfutalosine. S-Adenosyl-L-methionine + 3-[(1-Carboxyvinyl)oxy]benzoate + H2O <=> 6-Amino-6-deoxyfutalosine + L-Methionine + HCO3- (R10667, EC 2.5.1.120). Catalysed by aminodeoxyfutalosine synthase: mqnC-2 (TEGAF0_05530).
3) 6-Amino-6-deoxyfutalosine => Dehypoxanthine futalosine. Reaction R10668. No gene is listed for this step.
4) Dehypoxanthine futalosine => Cyclic dehypoxanthine futalosine. Dehypoxanthine futalosine + S-Adenosyl-L-methionine <=> Cyclic dehypoxanthine futalosine + 5'-Deoxyadenosine + L-Methionine (R08588, EC 1.21.98.1). Catalysed by cyclic dehypoxanthinyl futalosine synthase: mqnC (TEGAF0_16730).
5) Cyclic dehypoxanthine futalosine => 1,4-Dihydroxy-6-naphthoate. Cyclic dehypoxanthine futalosine <=> 1,4-Dihydroxy-6-naphthoate + Glycerone (R08589, EC 4.1.99.29). Catalysed by 5,8-dihydroxy-2-naphthoate synthase: mqnD (TEGAF0_26690).

Further reactions
1,4-Dihydroxy-2-naphthoyl-CoA => 1,4-Dihydroxy-2-naphthoate. 1,4-Dihydroxy-2-naphthoyl-CoA + H2O <=> 1,4-Dihydroxy-2-naphthoate + CoA (R07262, EC 3.1.2.28). Catalysed by 1,4-dihydroxy-2-naphthoyl-CoA hydrolase: TEGAF0_04940.
2-Methoxy-6-all-trans-polyprenyl-1,4-benzoquinol => 5-Methoxy-2-methyl-3-(all-trans-polyprenyl)benzene-1,4-diol. S-Adenosyl-L-methionine + 2-Methoxy-6-all-trans-polyprenyl-1,4-benzoquinol <=> S-Adenosyl-L-homocysteine + 5-Methoxy-2-methyl-3-(all-trans-polyprenyl)benzene-1,4-diol (R09737, EC 2.1.1.201). Catalysed by demethylmenaquinone methyltransferase / 2-methoxy-6-polyprenyl-1,4-benzoquinol methylase: menG (TEGAF0_23500).
Demethylmenaquinol => Menaquinol. Demethylmenaquinol + S-Adenosyl-L-methionine <=> Menaquinol + S-Adenosyl-L-homocysteine (R09736, EC 2.1.1.163). Catalysed by demethylmenaquinone methyltransferase / 2-methoxy-6-polyprenyl-1,4-benzoquinol methylase: menG.
4-Hydroxy-3-polyprenylbenzoate => 2-Polyprenylphenol. 2-Polyprenylphenol + CO2 <=> 4-Hydroxy-3-polyprenylbenzoate (R04985, EC 4.1.1.98). Catalysed by 4-hydroxy-3-polyprenylbenzoate decarboxylase: TEGAF0_03550; flavin prenyltransferase: TEGAF0_06030.
3-(4-Hydroxyphenyl)pyruvate => Homogentisate. 3-(4-Hydroxyphenyl)pyruvate + Oxygen <=> Homogentisate + CO2 (R02521, EC 1.13.11.27). Catalysed by 4-hydroxyphenylpyruvate dioxygenase: hppD (TEGAF0_04060).
2-Polyprenyl-6-methoxy-1,4-benzoquinone + S-Adenosyl-L-methionine <=> 2-Polyprenyl-3-methyl-6-methoxy-1,4-benzoquinone + S-Adenosyl-L-homocysteine (R08774). Catalysed by demethylmenaquinone methyltransferase / 2-methoxy-6-polyprenyl-1,4-benzoquinol methylase: menG.
